A KEGG organism pathway
Organism: Jeongeupia wiesaeckerbachi (Prokaryotes > Bacteria > Betaproteobacteria > Jeongeupia)
Derived from the reference map by orthology, which does not show that the pathway is active here.
Only part of this genome's gene assignments is listed here.

Reactions
- D-Glucose 1-phosphate => UDP-glucose. UTP + D-Glucose 1-phosphate <=> Diphosphate + UDP-glucose (R00289, EC 2.7.7.9). Catalysed by UTP--glucose-1-phosphate uridylyltransferase: galU (R0382_002856).
- D-Glucose 6-phosphate <=> D-Fructose 6-phosphate (R00771, EC 5.3.1.9). Catalysed by glucose-6-phosphate isomerase: pgi (R0382_000073).
- Maltose => Maltose 6'-phosphate. Protein N(pi)-phospho-L-histidine + Maltose <=> Protein histidine + Maltose 6'-phosphate (R04111, EC 2.7.1.208). Catalysed by maltose/glucose PTS system EIICB component: malX (R0382_001177).
- D-Fructose => D-Fructose 6-phosphate. ATP + D-Fructose <=> ADP + D-Fructose 6-phosphate (R00760, EC 2.7.1.4). Catalysed by fructokinase: R0382_001229.

This pathway is Starch and sucrose metabolism - Jeongeupia wiesaeckerbachi.
KEGG pathway jwk00500
Class: Metabolism > Carbohydrate metabolism
